Lipopolysaccharide biosynthesis in Thiohalophilus thiocyanatoxydans

Class: Bacterial outer membrane biogenesis. Proteins placed by automatic annotation (unreviewed entries).

Member: Kdo2-lipid IVA acyltransferase (EC 2.3.1.241). Genes: lpxL (EDC23_2351, A0A4R8IH75)
  an alpha-Kdo-(2->4)-alpha-Kdo-(2->6)-lipid IVA + a fatty acyl-[ACP] = an alpha-Kdo-(2->4)-alpha-Kdo-(2->6)-(acyl)-lipid IVA + holo-[ACP] [RHEA:69396]
